One subsystem of EMBL GEMs Corynebacterium massiliense DSM 45435, a genome-scale metabolic model of Corynebacterium massiliense DSM 45435: 5 reactions and 4 genes.
The model file names no subsystems; reactions are grouped by the subsystem or pathway that their identifiers have in BiGG, VMH, KEGG or MetaCyc, so a group may be only a fragment of its pathway.

reaction | equation | compartment | EC | gene rule | PMID
Histidase r | L-Histidine -> Ammonium + Urocanate | cytosol | 4.3.1.3 | - | -
Urocanase | H2O + Urocanate -> 4-Imidazolone-5-propanoate | cytosol | 4.2.1.49 | WP_022862510.1 | -
Imidazolonepropionase | H2O + 4-Imidazolone-5-propanoate -> H+ + N-Formimidoyl-L-glutamate | cytosol | 3.5.2.7 | WP_022862509.1 | -
Formimidoylglutamase | H+ + H2O + N-Formimidoyl-L-glutamate -> L-Glutamate + Formamide | cytosol | 3.5.3.8 | WP_022862513.1 | -
Phosphoribosylpyrophosphate synthetase | ATP + Alpha-D-Ribose 5-phosphate <-> AMP + H+ + 5-Phospho-alpha-D-ribose 1-diphosphate | cytosol | 2.7.6.1 | WP_022862803.1 | -

Subsystem: Histidine metabolism